Organism: Ostreococcus lucimarinus
Source: MapMan bin assignment (Mercator4 X4, Ensembl Plants 39)

Genes assigned to this bin (1):
- OSTLU_44147 (hypothetical protein)

MapMan bin: Protein biosynthesis > cytosolic ribosome > large subunit (LSU) > LSU processome component > ITS2 rRNA removal > APUM24 rRNA processing factor
Identifier: 17.1.1.2.16.3
Parent bin: Protein biosynthesis > cytosolic ribosome > large subunit (LSU) > LSU processome component > ITS2 rRNA removal
